Pyrimidine metabolism - Theileria parva
KEGG pathway tpv00240
Organism: Theileria parva (Eukaryotes > Protists > Alveolates > Apicomplexans)
Genes are placed on KEGG's reference pathway by orthology. The organism may not use every step.
Class: Metabolism > Nucleotide metabolism

## Pyrimidine deoxyribonucleotide biosynthesis, UDP => dTTP (module M00938, complete in this genome)
1) UDP => dUDP. dUDP + Thioredoxin disulfide + H2O <=> Thioredoxin + UDP (R02018, EC 1.17.4.1). Catalysed by ribonucleoside-diphosphate reductase subunit M1: TP03_0528; ribonucleoside-diphosphate reductase subunit M2: TP01_0725, TP01_1196.
2) dUDP <=> dUTP. ATP + dUDP <=> ADP + dUTP (R02331, EC 2.7.4.6). Catalysed by nucleoside-diphosphate kinase: TP02_0422.
3) dUTP => dUMP. dUTP + H2O <=> dUMP + Diphosphate (R02100, EC 3.6.1.23). Catalysed by dUTP diphosphatase: TP01_0381.
4) dUMP => dTMP. dUMP + 5,10-Methylenetetrahydrofolate <=> Dihydrofolate + dTMP (R02101, EC 2.1.1.45). Catalysed by dihydrofolate reductase / thymidylate synthase: TP04_0504.
5) dTMP => dTDP. ATP + dTMP <=> ADP + dTDP (R02094, EC 2.7.4.9). Catalysed by dTMP kinase: TP02_0319.
6) dTDP <=> dTTP. ATP + dTDP <=> ADP + dTTP (R02093, EC 2.7.4.6). Catalysed by nucleoside-diphosphate kinase: TP02_0422.

## Pyrimidine ribonucleotide biosynthesis, UMP => UDP/UTP,CDP/CTP (module M00052, complete in this genome)
1) UMP <=> UDP. ATP + UMP <=> ADP + UDP (R00158, EC 2.7.4.14). Catalysed by UMP-CMP kinase: TP02_0690.
2) UDP <=> UTP. ATP + UDP <=> ADP + UTP (R00156, EC 2.7.4.6). Catalysed by nucleoside-diphosphate kinase: TP02_0422.
3) UTP => CTP. ATP + UTP + Ammonia <=> ADP + Orthophosphate + CTP (R00571, EC 6.3.4.2). Catalysed by CTP synthase: TP02_0838. Alternatively: ATP + UTP + L-Glutamine + H2O <=> ADP + Orthophosphate + CTP + L-Glutamate (R00573, EC 6.3.4.2). Catalysed by CTP synthase: TP02_0838.
4) CTP <=> CDP. ATP + CDP <=> ADP + CTP (R00570, EC 2.7.4.6). Catalysed by nucleoside-diphosphate kinase: TP02_0422.

## Deoxyribonucleotide biosynthesis, ADP/GDP/CDP/UDP => dATP/dGTP/dCTP/dUTP (module M00053, complete in this genome)
1) ADP => dADP. dADP + Thioredoxin disulfide + H2O <=> Thioredoxin + ADP (R02017, EC 1.17.4.1). Catalysed by ribonucleoside-diphosphate reductase subunit M1: TP03_0528; ribonucleoside-diphosphate reductase subunit M2: TP01_0725, TP01_1196.
2) dADP => dATP. ATP + dADP <=> ADP + dATP (R01137, EC 2.7.4.6). Catalysed by nucleoside-diphosphate kinase: TP02_0422.
3) New starting compound: GDP => dGDP. dGDP + Thioredoxin disulfide + H2O <=> GDP + Thioredoxin (R02019, EC 1.17.4.1). Catalysed by ribonucleoside-diphosphate reductase subunit M1: TP03_0528; ribonucleoside-diphosphate reductase subunit M2: TP01_0725, TP01_1196.
4) dGDP => dGTP. ATP + dGDP <=> ADP + dGTP (R01857, EC 2.7.4.6). Catalysed by nucleoside-diphosphate kinase: TP02_0422.
5) New starting compound: CDP => dCDP. dCDP + Thioredoxin disulfide + H2O <=> Thioredoxin + CDP (R02024, EC 1.17.4.1). Catalysed by ribonucleoside-diphosphate reductase subunit M1: TP03_0528; ribonucleoside-diphosphate reductase subunit M2: TP01_0725, TP01_1196.
6) dCDP <=> dCTP. ATP + dCDP <=> ADP + dCTP (R02326, EC 2.7.4.6). Catalysed by nucleoside-diphosphate kinase: TP02_0422.
7) New starting compound: UDP => dUDP. Reaction R02018 (TP03_0528, TP01_0725, TP01_1196), as in step 1 of module M00938.
8) dUDP <=> dUTP. Reaction R02331 (TP02_0422), as in step 2 of module M00938.

## De novo pyrimidine biosynthesis, glutamine (+ PRPP) => UMP (module M00051, partly present)
1) L-Glutamine => Carbamoyl phosphate. 2 ATP + L-Glutamine + HCO3- + H2O <=> 2 ADP + Orthophosphate + L-Glutamate + Carbamoyl phosphate (R00575, EC 6.3.5.5). Catalysed by carbamoyl-phosphate synthase: TP03_0048.
2) Carbamoyl phosphate => N-Carbamoyl-L-aspartate. Carbamoyl phosphate + L-Aspartate <=> Orthophosphate + N-Carbamoyl-L-aspartate (R01397, EC 2.1.3.2). Catalysed by aspartate carbamoyltransferase catalytic subunit: TP01_0476.
3) N-Carbamoyl-L-aspartate <=> (S)-Dihydroorotate. (S)-Dihydroorotate + H2O <=> N-Carbamoyl-L-aspartate (R01993, EC 3.5.2.3). Catalysed by dihydroorotase: TP04_0882.
4) (S)-Dihydroorotate <=> Orotate. (S)-Dihydroorotate + Quinone <=> Orotate + Hydroquinone (R01868, EC 1.3.5.2). Catalysed by dihydroorotate dehydrogenase: TP02_0171.
5) Orotate + 5-Phospho-alpha-D-ribose 1-diphosphate <=> Orotidine 5'-phosphate. Orotidine 5'-phosphate + Diphosphate <=> Orotate + 5-Phospho-alpha-D-ribose 1-diphosphate (R01870, EC 2.4.2.10). Catalysed by orotate phosphoribosyltransferase: TP01_0073.
6) Orotidine 5'-phosphate => UMP. Orotidine 5'-phosphate <=> UMP + CO2 (R00965, EC 4.1.1.23). Catalysed by orotidine-5'-phosphate decarboxylase: TP01_1133.

## Further reactions
  Uridine <=> Uracil. Uridine + Orthophosphate <=> Uracil + alpha-D-Ribose 1-phosphate (R01876, EC 2.4.2.3). Catalysed by uridine phosphorylase: TP02_0437, TP02_0438, TP02_0439, TP02_0440.
  dUMP => dUDP. ATP + dUMP <=> ADP + dUDP (R02098, EC 2.7.4.9). Catalysed by dTMP kinase: TP02_0319.
  Deoxyuridine <=> Uracil. Deoxyuridine + Orthophosphate <=> Uracil + 2-Deoxy-D-ribose 1-phosphate (R02484, EC 2.4.2.3). Catalysed by uridine phosphorylase: TP02_0437, TP02_0438, TP02_0439, TP02_0440.
  CMP <=> CDP. ATP + CMP <=> ADP + CDP (R00512, EC 2.7.4.14). Catalysed by UMP-CMP kinase: TP02_0690.
  dCMP <=> dCDP. ATP + dCMP <=> ADP + dCDP (R01665, EC 2.7.4.14). Catalysed by UMP-CMP kinase: TP02_0690.
  2'-Deoxy-5-hydroxymethylcytidine-5'-diphosphate => 2'-Deoxy-5-hydroxymethylcytidine-5'-triphosphate. 2'-Deoxy-5-hydroxymethylcytidine-5'-diphosphate + ATP <=> 2'-Deoxy-5-hydroxymethylcytidine-5'-triphosphate + ADP (R00139, EC 2.7.4.6). Catalysed by nucleoside-diphosphate kinase: TP02_0422.
  P1,P4-Bis(5'-uridyl) tetraphosphate => UTP. P1,P4-Bis(5'-uridyl) tetraphosphate + H2O <=> UTP + UMP (R00969, EC 3.6.1.17). Catalysed by bis(5'-nucleosidyl)-tetraphosphatase: TP04_0303.

## Compounds on the reference map, across all species
UDP; DNA; RNA; CMP; CTP; L-Glutamine; UTP; Urea; beta-Alanine; UMP; Uracil; CDP; 5-Phospho-alpha-D-ribose 1-diphosphate; Carbamoyl phosphate; Thymine; Thymidine; 3-Oxopropanoate; dCMP; Orotate; Uridine; (S)-Dihydroorotate; dTDP; dTMP; dUMP; Cytosine; Malonate; 5,6-Dihydrouracil; N-Carbamoyl-L-aspartate; dCTP; dTTP; dUTP; Cytidine; Deoxyuridine; 2-Deoxy-D-ribose 1-phosphate; dCDP; Barbiturate; Deoxycytidine; 3',5'-Cyclic CMP; 3-Hydroxypropanoate; Orotidine 5'-phosphate; Pseudouridine 5'-phosphate; (R)-3-Amino-2-methylpropanoate; dUDP; 3'-UMP; Carbamate; Pseudouridine; Methylmalonate; 2',3'-Cyclic CMP; 2',3'-Cyclic UMP; 5-Methylcytosine; 3-Ureidopropionate; 5-Hydroxymethyldeoxycytidylate; 5-Methylbarbiturate; 3'-CMP; P1,P4-Bis(5'-uridyl) tetraphosphate; 2'-Deoxy-5-hydroxymethylcytidine-5'-diphosphate; 2'-Deoxy-5-hydroxymethylcytidine-5'-triphosphate; 3-Oxo-3-ureidopropanoate; (Z)-3-Ureidoacrylate peracid; (Z)-3-Peroxyaminoacrylate; Aminoacrylate; Ureidoacrylate; 3-Oxo-3-ureidoisobutyrate; (R)-5,6-Dihydrothymine; (R)-3-Ureidoisobutyrate; 3',5'-Cyclic UMP

## Modules complete in this genome
  Pyrimidine ribonucleotide biosynthesis, UMP => UDP/UTP,CDP/CTP (M00052)
  Deoxyribonucleotide biosynthesis, ADP/GDP/CDP/UDP => dATP/dGTP/dCTP/dUTP (M00053)
  Pyrimidine deoxyribonucleotide biosynthesis, UDP => dTTP (M00938)

## Related pathways
  Pentose phosphate pathway; Arginine biosynthesis; Alanine, aspartate and glutamate metabolism; Valine, leucine and isoleucine degradation
